AGORA2 Comamonas aquatica NBRC 14918: Glyoxylate and dicarboxylate metabolism
Organism: Comamonas aquatica NBRC 14918
17 reactions and 21 genes.

reaction | equation | compartment | EC | gene rule | PMID
(R)-3-Hydroxybutanoyl-CoA:NADP+ oxidoreductase | (R)-3-hydroxybutanoyl-CoA(4-) + NADP+ ⇌ Acetoacetyl-CoA + H+ + NADPH | cytosol | - | CA2_RS13420 | -
Formate Dehydrogenase | Formate + NAD+ → CO2 + NADH | cytosol | 1.2.1.2 | (CA2_RS03505 or CA2_RS01195) or (CA2_RS01205 or CA2_RS03495) or (CA2_RS03500 or CA2_RS01200) or CA2_RS15490 or CA2_RS01215 | -
Glyoxylate synthase, reversible | CoA + H+ + L-malate ⇌ Acetyl-CoA + glyoxylate + H2O | cytosol | 2.3.3.9 | CA2_RS12460 | -
Glyoxylate Oxidase | glyoxylate + H2O + NAD+ → 2 H+ + NADH + oxalate(2-) | cytosol | - | CA2_RS13060 or CA2_RS00050 | -
Glycolate dehydrogenase (NAD) | glyoxylate + H+ + NADH → glycolate + NAD+ | cytosol | 1.1.1.26 | CA2_RS11740 and CA2_RS11740 | -
Glycolate oxidase | glycolate + O2 → glyoxylate + Hydrogen peroxide | cytosol | 1.1.3.15 | CA2_RS14260 and unknown gene | -
Glycolate Dehydrogenase (NADP) | glyoxylate + H+ + NADPH → glycolate + NADP+ | cytosol | 1.1.1.79 | CA2_RS11740 and CA2_RS11740 | -
Glycolate oxidase | glycolate + Ubiquinone-8 → glyoxylate + Ubiquinol-8 | cytosol | 1.1.3.15 | CA2_RS01495 and CA2_RS14260 and CA2_RS01490 | -
Glycolate oxidase | glycolate + Menaquinone 8 → glyoxylate + Menaquinol 8 | cytosol | 1.1.3.15 | CA2_RS14260 and CA2_RS01495 and CA2_RS01490 | -
Glycolate oxidase | 2-Demethylmenaquinone 8 + glycolate → 2-Demethylmenaquinol 8 + glyoxylate | cytosol | 1.1.3.15 | CA2_RS01495 and CA2_RS14260 and CA2_RS01490 | -
hydroxypyruvate isomerase | 3-hydroxypyruvate ⇌ 2-Hydroxy-3-oxopropanoate | cytosol | 5.3.1.22 | CA2_RS06600 or CA2_RS10195 | -
tartronate semialdehyde reductase irreversible | 2-Hydroxy-3-oxopropanoate + H+ + NADH → D-glycerate + NAD+ | cytosol | - | CA2_RS00800 | -
(R,R)-tartrate carboxy-lyase (D-glycerate-forming) | H+ + L-tartrate ⇌ CO2 + D-glycerate | cytosol | 4.1.1.73 | CA2_RS02925 and CA2_RS02925 | -
tartronate semialdehyde reductase, NADP | 2-Hydroxy-3-oxopropanoate + H+ + NADPH ⇌ D-glycerate + NADP+ | cytosol | 1.1.1.60 | CA2_RS00800 | -
Phosphoglycolate Phosphatase | 2-phosphonatoglycolate(3-) + H2O → glycolate + phosphate | cytosol | 3.1.3.18 | CA2_RS12350 | -
tartrate dehydrogenase | NAD+ + L-tartrate ⇌ H+ + NADH + Oxaloglycolate | cytosol | 1.1.1.93 | CA2_RS02925 and CA2_RS02925 | -
meso-Tartaric acid:NAD+ oxidoreductase | NAD+ + meso-Tartrate ⇌ H+ + NADH + Oxaloglycolate | cytosol | 1.1.1.93 | CA2_RS02925 and CA2_RS02925 | -